A KEGG organism pathway
Organism: Sphaerotilus sulfidivorans (Prokaryotes > Bacteria > Betaproteobacteria > Sphaerotilus)
The steps and any description are KEGG's general ones. This genome's genes are matched to them by orthology.

[Reactions]
3-Hydroxy-3-(4-methylpent-3-en-1-yl)glutaryl-CoA => 7-Methyl-3-oxo-6-octenoyl-CoA. 3-Hydroxy-3-(4-methylpent-3-en-1-yl)glutaryl-CoA <=> 7-Methyl-3-oxo-6-octenoyl-CoA + Acetate (R08090, EC 4.1.3.4). Catalysed by hydroxymethylglutaryl-CoA lyase: EWH46_10015, EWH46_09880.
7-Methyl-3-oxo-6-octenoyl-CoA => 5-Methylhex-4-enoyl-CoA. 7-Methyl-3-oxo-6-octenoyl-CoA + CoA <=> 5-Methylhex-4-enoyl-CoA + Acetyl-CoA (R08091, EC 2.3.1.16). Catalysed by acetyl-CoA acyltransferase: EWH46_14940.
(2E)-5-Methylhexa-2,4-dienoyl-CoA => 3-Hydroxy-5-methylhex-4-enoyl-CoA. (2E)-5-Methylhexa-2,4-dienoyl-CoA + H2O <=> 3-Hydroxy-5-methylhex-4-enoyl-CoA (R08093, EC 4.2.1.17). Catalysed by enoyl-CoA hydratase: EWH46_01130, EWH46_19535.
5-Methyl-3-oxo-4-hexenoyl-CoA => 3-Methylcrotonyl-CoA. 5-Methyl-3-oxo-4-hexenoyl-CoA + CoA <=> 3-Methylcrotonyl-CoA + Acetyl-CoA (R08095, EC 2.3.1.16). Catalysed by acetyl-CoA acyltransferase: EWH46_14940.
cis-2-Methyl-5-isopropylhexa-2,5-dienoyl-CoA => 3-Hydroxy-2,6-dimethyl-5-methylene-heptanoyl-CoA. cis-2-Methyl-5-isopropylhexa-2,5-dienoyl-CoA + H2O <=> 3-Hydroxy-2,6-dimethyl-5-methylene-heptanoyl-CoA (R06411, EC 4.2.1.17). Catalysed by enoyl-CoA hydratase: EWH46_01130, EWH46_19535.
trans-2-Methyl-5-isopropylhexa-2,5-dienoyl-CoA => 3-Hydroxy-2,6-dimethyl-5-methylene-heptanoyl-CoA. trans-2-Methyl-5-isopropylhexa-2,5-dienoyl-CoA + H2O <=> 3-Hydroxy-2,6-dimethyl-5-methylene-heptanoyl-CoA (R06412, EC 4.2.1.17). Catalysed by enoyl-CoA hydratase: EWH46_01130, EWH46_19535.

This pathway is Pinene, camphor and geraniol degradation - Sphaerotilus sulfidivorans.
KEGG pathway snn00907
Class: Metabolism > Metabolism of terpenoids and polyketides
